Lipoprotein biosynthesis (N-acyl transfer) in Aquiluna borgnonia

Class: Protein modification. Proteins placed by automatic annotation (unreviewed entries).

Member: apolipoprotein N-acyltransferase (EC 2.3.1.269). Genes: lnt (HRU87_04015, A0A7D4TKH9)
  N-terminal S-1,2-diacyl-sn-glyceryl-L-cysteinyl-[lipoprotein] + a glycerophospholipid = N-acyl-S-1,2-diacyl-sn-glyceryl-L-cysteinyl-[lipoprotein] + a 2-acyl-sn-glycero-3-phospholipid + H(+) [RHEA:48228]
